L-lysine biosynthesis via AAA pathway in Dentipellis fragilis

Class: Amino-acid biosynthesis. Proteins placed by automatic annotation (unreviewed entries).

Sub-pathway: L-alpha-aminoadipate from 2-oxoglutarate
Step 1 of 5: homocitrate synthase (EC 2.3.3.14). Genes: EVG20_g7570 (A0A4Y9YGI5)
  acetyl-CoA + 2-oxoglutarate + H2O = (2R)-homocitrate + CoA + H(+) [RHEA:12929]
Step 3 of 5: homoaconitate hydratase (EC 4.2.1.36). Genes: EVG20_g6592 (A0A4Y9YK25)
  (2R,3S)-homoisocitrate = cis-homoaconitate + H2O [RHEA:15485]

Sub-pathway: L-lysine from L-alpha-aminoadipate (fungal route)
Step 1 of 3: L-aminoadipate-semialdehyde dehydrogenase (EC 1.2.1.31); L-2-aminoadipate reductase (EC 1.2.1.95). Genes: EVG20_g314 (A0A4Y9ZGX4)
  (S)-2-amino-6-oxohexanoate + NAD(+) + H2O = L-2-aminoadipate + NADH + 2 H(+) [RHEA:12308]
  (S)-2-amino-6-oxohexanoate + NADP(+) + H2O = L-2-aminoadipate + NADPH + 2 H(+) [RHEA:12304]
  (S)-2-amino-6-oxohexanoate + AMP + diphosphate + NADP(+) = L-2-aminoadipate + NADPH + ATP + H(+) [RHEA:46936]
Step 3 of 3: saccharopine dehydrogenase (NAD(+), L-lysine-forming) (EC 1.5.1.7). Genes: EVG20_g6027 (A0A4Y9YP32)
  L-saccharopine + NAD(+) + H2O = L-lysine + 2-oxoglutarate + NADH + H(+) [RHEA:12440]
